Scavenging of heme from plasma

Organism: Danio rerio
Source: Reactome R-DRE-2168880

Inferred computationally, by protein orthology, from the curated human pathway; names of forms and residue numbers follow that pathway's proteins.

PMID: 16511968, 2485589, 19659435, 19650691, 11865982, 12042069, 19659436

Parent pathway: Binding and Uptake of Ligands by Scavenger Receptors

Steps (the source gives no order):

(1) Alpha1-Microglobulin binds heme
Inputs: 3 AMBP(20-202) + 6 heme b
Outputs: Alpha1-Microglobulin:heme trimer
Takes place in: extracellular region
Where:
  Alpha1-Microglobulin:heme trimer = complex of 3 Alpha1-Microglobulin:heme
  Alpha1-Microglobulin:heme = complex of AMBP(20-202), 2 heme b
PMID: 22492620, 11877257, 15542058

(2) Truncated Alpha-1-Microglobulin binds heme
Inputs: 3 AMBP(20-198) + 6 heme b
Outputs: Truncated Alpha1-Microglobulin:heme trimer
Takes place in: extracellular region
Where:
  Truncated Alpha1-Microglobulin:heme trimer = complex of 3 Truncated Alpha1-Microglobulin:heme
  Truncated Alpha1-Microglobulin:heme = complex of AMBP(20-198), 2 heme b
PMID: 22492620, 11877257

Members (1): ambp